Organism: Chenopodium quinoa
Source: MapMan bin assignment (PLAZA 5.0)

Genes assigned to this bin (2):
- AUR62018404
- AUR62021039

MapMan bin: DNA damage response > nucleotide excision repair (NER) > multi-functional TFIIh complex > core module > subunit SSL1
Identifier: 14.6.3.2.2
Parent bin: DNA damage response > nucleotide excision repair (NER) > multi-functional TFIIh complex > core module
